EMBL GEMs Streptomyces nanshensis SCSIO 10429: Cysteine Metabolism
Organism: Streptomyces nanshensis SCSIO 10429
8 reactions and 14 genes.
The model file names no subsystems; reactions are grouped by the subsystem or pathway that their identifiers have in BiGG, VMH, KEGG or MetaCyc, so a group may be only a fragment of its pathway.

reaction | equation | compartment | EC | gene rule | PMID
AMPTASECG: Alanyl aminopeptidase (cys-gly) | Cys-Gly + H2O => L-Cysteine + Glycine | cytosol | 3.4.13.18 | WP_070018295.1 or WP_070018316.1 | -
CYSDS: Cysteine Desulfhydrase | L-Cysteine + H2O => Hydrogen sulfide + Ammonium + Pyruvate | cytosol | 4.4.1.8 | WP_070018575.1 | -
CYSS: Cysteine synthase | O-Acetyl-L-serine + Hydrogen sulfide => Acetate + L-Cysteine + H+ | cytosol | 2.5.1.65 | WP_070014617.1 or WP_070017119.1 or WP_079131690.1 | -
SADT2: Sulfate adenyltransferase | ATP + GTP + H2O + Sulfate => Adenosine 5'-phosphosulfate + GDP + Phosphate + Diphosphate | cytosol | 2.7.7.4 | WP_070017408.1 or (WP_070016264.1 and WP_070016265.1) | -
ADSK: Adenylyl-sulfate kinase | Adenosine 5'-phosphosulfate + ATP => ADP + H+ + 3'-Phosphoadenylyl sulfate | cytosol | 2.7.1.25 | WP_070016263.1 or (WP_070016264.1 and WP_070016265.1) | -
PAPSR: Phosphoadenylyl-sulfate reductase (thioredoxin) | 3'-Phosphoadenylyl sulfate + Reduced thioredoxin => 2 H+ + Adenosine 3',5'-bisphosphate + Sulfite + Oxidized thioredoxin | cytosol | 1.8.4.8 | WP_070016262.1 or WP_070016765.1 or WP_070017178.1 | -
BPNT: 3',5'-bisphosphate nucleotidase | H2O + Adenosine 3',5'-bisphosphate => AMP + Phosphate | cytosol | 3.1.3.7 | - | -
SERAT: Serine O-acetyltransferase | Acetyl-CoA + L-Serine <=> O-Acetyl-L-serine + Coenzyme A | cytosol | 2.3.1.30 | WP_070015090.1 | -

Genes: WP_070016263.1, WP_070016264.1, WP_070016265.1, WP_070018295.1, WP_070018316.1, WP_070018575.1, WP_070014617.1, WP_070017119.1, WP_079131690.1, WP_070016262.1, WP_070016765.1, WP_070017178.1, WP_070017408.1, WP_070015090.1